Photobacterium_phosphoreum_MAG_03_testmultiplegenomes (TheMEMOLab/SalmonMicrobialGenomeAtlas_SMGA): One carbon pool by folate
Organism: Photobacterium phosphoreum
9 reactions and 8 genes.
The model file names no subsystems; reactions are grouped by the subsystem or pathway that their identifiers have in BiGG, VMH, KEGG or MetaCyc, so a group may be only a fragment of its pathway.

1. 5 6 7 8 tetrahydrofolate NADP plus oxidoreductase, EC 1.5.1.3
   NADP+ + 5,6,7,8-Tetrahydrofolate <=> H+ + NADPH + 7,8-Dihydrofolate  (cytosol)
   Genes: Photobacterium_phosphoreum_MAG_03__testmultiplegenomes.RAST.CDS.3965

2. dihydrofolate NADP plus oxidoreductase, EC 1.5.1.3
   NADP+ + 7,8-Dihydrofolate <=> H+ + NADPH + Folate  (cytosol)
   Genes: Photobacterium_phosphoreum_MAG_03__testmultiplegenomes.RAST.CDS.3965

3. Formate tetrahydrofolate ligase ADP forming, EC 6.3.4.3
   ATP + Formate + 5,6,7,8-Tetrahydrofolate => ADP + Phosphate + 10-Formyltetrahydrofolate  (cytosol)
   Genes: Photobacterium_phosphoreum_MAG_03__testmultiplegenomes.RAST.CDS.2369

4. 5 10 Methenyltetrahydrofolate 5 hydrolase decyclizing, EC 3.5.4.9
   H2O + 5,10-Methenyltetrahydrofolate <=> H+ + 10-Formyltetrahydrofolate  (cytosol)
   Genes: Photobacterium_phosphoreum_MAG_03__testmultiplegenomes.RAST.CDS.3119

5. 5 methyltetrahydrofolate NADP plus oxidoreductase, EC 1.5.1.20
   NADP+ + 5-Methyltetrahydrofolate <=> H+ + NADPH + 5,10-Methylenetetrahydrofolate  (cytosol)
   Genes: Photobacterium_phosphoreum_MAG_03__testmultiplegenomes.RAST.CDS.1389

6. 5 10 methylenetetrahydrofolate NADP plus oxidoreductase, EC 1.5.1.5
   NADP+ + 5,10-Methylenetetrahydrofolate <=> NADPH + 5,10-Methenyltetrahydrofolate  (cytosol)
   Genes: Photobacterium_phosphoreum_MAG_03__testmultiplegenomes.RAST.CDS.3119

7. S Aminomethyldihydrolipoylprotein 6S tetrahydrofolate aminomethyltransferase ammonia forming, EC 2.1.2.10
   H2O + 5,10-Methenyltetrahydrofolate <=> H+ + 5-Formyltetrahydrofolate  (cytosol)
   Genes: Photobacterium_phosphoreum_MAG_03__testmultiplegenomes.RAST.CDS.702 or Photobacterium_phosphoreum_MAG_03__testmultiplegenomes.RAST.CDS.3171

8. 5 Formyltetrahydrofolate cyclo ligase ADP forming, EC 6.3.3.2
   ATP + 5-Formyltetrahydrofolate => ADP + Phosphate + 5,10-Methenyltetrahydrofolate  (cytosol)
   Genes: Photobacterium_phosphoreum_MAG_03__testmultiplegenomes.RAST.CDS.1651

9. R04326, EC 2.1.2.2
   2 H+ + 5,6,7,8-Tetrahydrofolate + N2-Formyl-N1-(5-phospho-D-ribosyl)glycinamide <=> H2O + 5,10-Methenyltetrahydrofolate + N1-(5-Phospho-D-ribosyl)glycinamide  (cytosol)
   Genes: Photobacterium_phosphoreum_MAG_03__testmultiplegenomes.RAST.CDS.4404